One subsystem of AGORA2 Schwartzia succinivorans DSM 10502, a genome-scale metabolic model of Schwartzia succinivorans DSM 10502, version 2.01: 4 reactions and 5 genes.

1. Phosphoglycolate Phosphatase, EC 3.1.3.18
   2-phosphonatoglycolate(3-) + Water => glycolate + hydrogenphosphate  (cytosol)
   Genes: BUA83_RS08560 or BUA83_RS06685
   MetaNetX MNXR4193

2. L(+)-tartrate dehydratase, EC 4.2.1.32
   L-tartrate => Water + Oxaloacetate  (cytosol)
   Genes: BUA83_RS02535 or BUA83_RS02530
   MetaNetX MNXR8544

3. tartronate semialdehyde reductase irreversible
   2-Hydroxy-3-oxopropanoate + proton + Nicotinamide adenine dinucleotide - reduced => D-glycerate + Nicotinamide adenine dinucleotide  (cytosol)
   Genes: BUA83_RS02115

4. tartronate semialdehyde reductase, NADP, EC 1.1.1.60
   2-Hydroxy-3-oxopropanoate + proton + Nicotinamide adenine dinucleotide phosphate - reduced <=> D-glycerate + Nicotinamide adenine dinucleotide phosphate  (cytosol)
   Genes: BUA83_RS02115
   MetaNetX MNXR6034

Genes: BUA83_RS08560, BUA83_RS06685, BUA83_RS02535, BUA83_RS02530, BUA83_RS02115

Subsystem: Glyoxylate and dicarboxylate metabolism